Organism: Paradevosia tibetensis. Proteins placed by automatic annotation (unreviewed entries).

Member: 4-hydroxybenzoate polyprenyltransferase (EC 2.5.1.39). Genes: ubiA (FNA67_05175, A0A5B9DL45)
  all-trans-octaprenyl diphosphate + 4-hydroxybenzoate = 4-hydroxy-3-(all-trans-octaprenyl)benzoate + diphosphate [RHEA:27782]
Member: 2-methoxy-6-polyprenyl-1,4-benzoquinol methylase (EC 2.1.1.201); demethylmenaquinone methyltransferase (EC 2.1.1.163). Genes: ubiE (FNA67_21755, A0A5B9DWA9)
  a 2-methoxy-6-(all-trans-polyprenyl)benzene-1,4-diol + S-adenosyl-L-methionine = a 5-methoxy-2-methyl-3-(all-trans-polyprenyl)benzene-1,4-diol + S-adenosyl-L-homocysteine + H(+) [RHEA:28286]
  a 2-demethylmenaquinol + S-adenosyl-L-methionine = a menaquinol + S-adenosyl-L-homocysteine + H(+) [RHEA:42640]
Member: 3-demethylubiquinol 3-O-methyltransferase (EC 2.1.1.64); 2-polyprenyl-6-hydroxyphenol methylase (EC 2.1.1.222). Genes: ubiG (FNA67_18965, A0A5B9DUP8)
  a 3-demethylubiquinol + S-adenosyl-L-methionine = a ubiquinol + S-adenosyl-L-homocysteine + H(+) [RHEA:44380]
  a 3-(all-trans-polyprenyl)benzene-1,2-diol + S-adenosyl-L-methionine = a 2-methoxy-6-(all-trans-polyprenyl)phenol + S-adenosyl-L-homocysteine + H(+) [RHEA:31411]
Other members. Genes: FNA67_10255 (A0A5B9DPQ0), FNA67_20950 (A0A5B9DSS0), ubiB (FNA67_21750, A0A5B9DTX9)

Pathway: ubiquinone biosynthesis (cofactor biosynthesis) in Paradevosia tibetensis.
